Solute transport > primary active transport > P-type ATPase superfamily > P4 family
Hordeum vulgare, MapMan bin assignment (PLAZA 5.0)

Identifier: 24.1.2.4
Parent bin: Solute transport > primary active transport > P-type ATPase superfamily
Child terms with annotated genes: Solute transport > primary active transport > P-type ATPase superfamily > P4 family > phospholipid flippase complex (16)

Solute transport > primary active transport > P-type ATPase superfamily > P4 family > phospholipid flippase complex (16):
- Horvu_MOREX_2H01G269300
- Horvu_MOREX_5H01G554800
- Horvu_MOREX_7H01G649500
- Horvu_MOREX_1H01G000100
- Horvu_MOREX_6H01G592700
- Horvu_MOREX_6H01G207900
- Horvu_MOREX_5H01G605400
- Horvu_MOREX_4H01G508400
- Horvu_MOREX_1H01G214600
- Horvu_MOREX_2H01G405000
- Horvu_MOREX_7H01G282400
- Horvu_MOREX_7H01G509800
- Horvu_MOREX_4H01G276100
- Horvu_MOREX_3H01G254900
- Horvu_MOREX_1H01G527800
- Horvu_MOREX_4H01G270000
